Oxidoreductases: oxidizing metal ions (EC 1.16) in the metabolic network seed_Seed206672_1 of Bifidobacterium longum (strain NCC 2705)

- Fe(II):oxygen oxidoreductase (rxn00056): 4 Fe(2+) + 4 H(+) + O2 <=> 4 Fe(3+) + 2 H2O [cytoplasm]. Genes: peg.572. EC 1.16.3.1
